GDP-alpha-D-mannose biosynthesis in Sclerotinia trifoliorum

Class: Nucleotide-sugar biosynthesis. Proteins placed by automatic annotation (unreviewed entries).

Sub-pathway: alpha-D-mannose 1-phosphate from D-fructose 6-phosphate
Step 1 of 2: mannose-6-phosphate isomerase (EC 5.3.1.8). Genes: SCLTRI_LOCUS1174 (A0A8H2VNF7), SCLTRI_LOCUS2313 (A0A8H2VPW7)
  D-mannose 6-phosphate = D-fructose 6-phosphate [RHEA:12356]
Step 2 of 2: phosphomannomutase (EC 5.4.2.8). Genes: SCLTRI_LOCUS8038 (A0A8H2ZRU8)
  alpha-D-mannose 1-phosphate = D-mannose 6-phosphate [RHEA:11140]

Sub-pathway: GDP-alpha-D-mannose from alpha-D-mannose 1-phosphate (GTP route)
Step 1 of 1: mannose-1-phosphate guanylyltransferase (EC 2.7.7.13). Genes: SCLTRI_LOCUS288 (A0A8H2VLK2)
  alpha-D-mannose 1-phosphate + GTP + H(+) = GDP-alpha-D-mannose + diphosphate [RHEA:15229]
